A KEGG organism pathway
Organism: Lentzea sp. JNUCC 0626 (Prokaryotes > Bacteria > Actinomycetota > Lentzea)
Derived from the reference map by orthology, which does not show that the pathway is active here.
Only part of this genome's gene assignments is listed here.

## Reactions
* D-Xylulose <=> D-Xylulose 5-phosphate. ATP + D-Xylulose <=> ADP + D-Xylulose 5-phosphate (R01639, EC 2.7.1.17). Catalysed by xylulokinase: xylB (JNUCC0626_04075).
* L-Xylulose <=> L-Lyxose (R01906, EC 5.3.1.-). Catalysed by L-rhamnose isomerase / sugar isomerase: rhaI (JNUCC0626_03605).
* L-Arabinose <=> L-Ribulose (R01761, EC 5.3.1.4). Catalysed by L-arabinose isomerase: araA (JNUCC0626_03740).

The pathway described above: Pentose and glucuronate interconversions - Lentzea sp. JNUCC 0626
KEGG pathway lent00040
Class: Metabolism > Carbohydrate metabolism
